# Propanoate metabolism - Hoeflea sp. IMCC20628
KEGG pathway hoe00640
Organism: Hoeflea sp. IMCC20628 (Prokaryotes > Bacteria > Alphaproteobacteria > Hoeflea)
The steps and any description are KEGG's general ones. This genome's genes are matched to them by orthology.
Class: Metabolism > Carbohydrate metabolism

## Propanoyl-CoA metabolism, propanoyl-CoA => succinyl-CoA (module M00741, complete in this genome)
1. Propanoyl-CoA => (S)-Methylmalonyl-CoA. ATP + Propanoyl-CoA + HCO3- <=> ADP + Orthophosphate + (S)-Methylmalonyl-CoA (R01859, EC 6.4.1.3). Catalysed by propionyl-CoA carboxylase alpha subunit: IMCC20628_03710; propionyl-CoA carboxylase beta subunit: IMCC20628_03707.
2. (S)-Methylmalonyl-CoA <=> (R)-Methylmalonyl-CoA. (R)-Methylmalonyl-CoA <=> (S)-Methylmalonyl-CoA (R02765, EC 5.1.99.1). Catalysed by methylmalonyl-CoA/ethylmalonyl-CoA epimerase: IMCC20628_01667.
3. (R)-Methylmalonyl-CoA <=> Succinyl-CoA (R00833, EC 5.4.99.2). Catalysed by methylmalonyl-CoA mutase: IMCC20628_03711.

## Further reactions
- Propenoyl-CoA <=> 3-Hydroxypropionyl-CoA. 3-Hydroxypropionyl-CoA <=> Propenoyl-CoA + H2O (R03045, EC 4.2.1.17). Catalysed by enoyl-CoA hydratase: IMCC20628_00129, IMCC20628_03879; 3-hydroxyacyl-CoA dehydrogenase / enoyl-CoA hydratase / 3-hydroxybutyryl-CoA epimerase: IMCC20628_03632.
- 3-Oxopropanoate => Acetyl-CoA. 3-Oxopropanoate + CoA + NAD+ <=> Acetyl-CoA + CO2 + NADH + H+ (R00705, EC 1.2.1.18, 1.2.1.27). Catalysed by malonate-semialdehyde dehydrogenase (acetylating) / methylmalonate-semialdehyde dehydrogenase: IMCC20628_00579, IMCC20628_01943.
- 3-Oxopropanoate => Acetyl-CoA. 3-Oxopropanoate + CoA + NADP+ <=> Acetyl-CoA + CO2 + NADPH + H+ (R00706, EC 1.2.1.18). Catalysed by malonate-semialdehyde dehydrogenase (acetylating) / methylmalonate-semialdehyde dehydrogenase: IMCC20628_00579, IMCC20628_01943.
- (Z)-But-2-ene-1,2,3-tricarboxylate <=> (2S,3R)-3-Hydroxybutane-1,2,3-tricarboxylate. (2S,3R)-3-Hydroxybutane-1,2,3-tricarboxylate <=> (Z)-But-2-ene-1,2,3-tricarboxylate + H2O (R04425, EC 4.2.1.99). Catalysed by aconitate hydratase A / 2-methylisocitrate dehydratase: IMCC20628_04333.
- (2S,3R)-3-Hydroxybutane-1,2,3-tricarboxylate <=> Succinate. (2S,3R)-3-Hydroxybutane-1,2,3-tricarboxylate <=> Pyruvate + Succinate (R00409, EC 4.1.3.30). Catalysed by isocitrate/methylisocitrate lyase: IMCC20628_03400.
- Propanoyl-CoA <=> Propionyladenylate. Propionyladenylate + CoA <=> AMP + Propanoyl-CoA (R00926, EC 6.2.1.1, 6.2.1.17). Catalysed by acetyl-CoA synthetase: IMCC20628_04243, IMCC20628_04592; propionyl-CoA synthetase: IMCC20628_04240.
- Propionyladenylate <=> Propanoate. ATP + Propanoate <=> Diphosphate + Propionyladenylate (R01354, EC 6.2.1.1, 6.2.1.17). Catalysed by acetyl-CoA synthetase: IMCC20628_04243, IMCC20628_04592; propionyl-CoA synthetase: IMCC20628_04240.
- Propanoate <=> Propanoyl-CoA. ATP + Propanoate + CoA <=> ADP + Orthophosphate + Propanoyl-CoA (R00920, EC 6.2.1.13). Catalysed by acetate---CoA ligase (ADP-forming): IMCC20628_00108.
- Propanoyl phosphate <=> Propanoyl-CoA. Propanoyl-CoA + Orthophosphate <=> Propanoyl phosphate + CoA (R00921, EC 2.3.1.8). Catalysed by phosphate acetyltransferase: IMCC20628_01313.
- Enzyme N6-(dihydrolipoyl)lysine => Enzyme N6-(lipoyl)lysine. Enzyme N6-(dihydrolipoyl)lysine + NAD+ <=> Enzyme N6-(lipoyl)lysine + NADH + H+ (R07618, EC 1.8.1.4). Catalysed by dihydrolipoyl dehydrogenase: IMCC20628_00988, IMCC20628_02085, IMCC20628_04406.
- Propanoate <=> Propanoyl phosphate. ATP + Propanoate <=> ADP + Propanoyl phosphate (R01353, EC 2.7.2.1). Catalysed by acetate kinase: IMCC20628_00272.
- Propenoyl-CoA => Propanoyl-CoA. Propanoyl-CoA + NADP+ <=> Propenoyl-CoA + NADPH + H+ (R00919, EC 1.3.1.-). Catalysed by acrylyl-CoA reductase (NADPH): IMCC20628_03795.
- 3-Oxopropanoate <=> beta-Alanine. L-Alanine + 3-Oxopropanoate <=> Pyruvate + beta-Alanine (R00907, EC 2.6.1.18). Catalysed by beta-alanine--pyruvate transaminase: IMCC20628_00580.
- beta-Alanine <=> 3-Oxopropanoate. beta-Alanine + 2-Oxoglutarate <=> 3-Oxopropanoate + L-Glutamate (R00908, EC 2.6.1.19). Catalysed by 4-aminobutyrate aminotransferase: IMCC20628_02933.
- Acetyl-CoA => Malonyl-CoA. ATP + Acetyl-CoA + HCO3- <=> ADP + Orthophosphate + Malonyl-CoA (R00742, EC 6.4.1.2). Catalysed by acetyl-CoA carboxylase, biotin carboxylase subunit: IMCC20628_00011, IMCC20628_02284; acetyl-CoA carboxylase carboxyl transferase subunit alpha: IMCC20628_04538; acetyl-CoA carboxylase carboxyl transferase subunit beta: IMCC20628_04186; acetyl-CoA carboxylase biotin carboxyl carrier protein: IMCC20628_00010, IMCC20628_02283.
- Malonyl-CoA => Acetyl-CoA. Malonyl-CoA <=> Acetyl-CoA + CO2 (R00233, EC 4.1.1.9). Catalysed by malonyl-CoA decarboxylase: IMCC20628_00180, IMCC20628_03739.
- (S)-Methylmalonate semialdehyde => Propanoyl-CoA. (S)-Methylmalonate semialdehyde + CoA + NAD+ <=> Propanoyl-CoA + CO2 + NADH + H+ (R00935, EC 1.2.1.27). Catalysed by malonate-semialdehyde dehydrogenase (acetylating) / methylmalonate-semialdehyde dehydrogenase: IMCC20628_00579, IMCC20628_01943.
- Succinate <=> Succinyl-CoA. ATP + Succinate + CoA <=> ADP + Orthophosphate + Succinyl-CoA (R00405, EC 6.2.1.5). Catalysed by succinyl-CoA synthetase alpha subunit: IMCC20628_04399; succinyl-CoA synthetase beta subunit: IMCC20628_04398.
- 2-Hydroxybutanoic acid <=> 2-Oxobutanoate. 2-Hydroxybutanoic acid + NAD+ <=> 2-Oxobutanoate + NADH + H+ (R01000, EC 1.1.1.27). Catalysed by L-lactate dehydrogenase: IMCC20628_01465.
- Glycerone phosphate => Methylglyoxal. Glycerone phosphate <=> Methylglyoxal + Orthophosphate (R01016, EC 4.2.3.3). Catalysed by methylglyoxal synthase: IMCC20628_03939.
- Methylglyoxal => Hydroxyacetone. Methylglyoxal + NADPH + H+ <=> Hydroxyacetone + NADP+ (R02528, EC 1.1.1.-). Catalysed by NADP-dependent alcohol dehydrogenase: IMCC20628_00170.

## Compounds on the reference map, across all species
Acetyl-CoA; Oxaloacetate; Succinate; Thiamin diphosphate; Malonyl-CoA; Succinyl-CoA; beta-Alanine; Propanoyl-CoA; 2-Oxobutanoate; Glycerone phosphate; Propanoate; (S)-Lactate; 3-Oxopropanoate; (S)-Lactaldehyde; Propanal; Acrylic acid; Methylglyoxal; Propane-1,2-diol; (S)-Methylmalonyl-CoA; Propynoate; Lactoyl-CoA; Propenoyl-CoA; 3-Hydroxypropanoate; (R)-Methylmalonyl-CoA; Methylmalonate; 2-Methylcitrate; beta-Alanyl-CoA; Propanoyl phosphate; (Z)-But-2-ene-1,2,3-tricarboxylate; (2S,3R)-3-Hydroxybutane-1,2,3-tricarboxylate; Hydroxyacetone; 3-Hydroxypropionyl-CoA; Propane-1-ol; Propionyladenylate; 2-Hydroxybutanoic acid; 3-Oxopropionyl-CoA; (S)-Methylmalonate semialdehyde; Enzyme N6-(lipoyl)lysine; Enzyme N6-(dihydrolipoyl)lysine; 2-(alpha-Hydroxypropyl)thiamine diphosphate; Enzyme N6-(S-propyldihydrolipoyl)lysine; 2-Methyl-trans-aconitate

## Modules complete in this genome
- Propanoyl-CoA metabolism, propanoyl-CoA => succinyl-CoA (M00741)

## Related pathways
- Glycolysis / Gluconeogenesis; Citrate cycle (TCA cycle); Glycine, serine and threonine metabolism; Cysteine and methionine metabolism; Valine, leucine and isoleucine degradation; beta-Alanine metabolism; Pyruvate metabolism; C5-Branched dibasic acid metabolism; Pantothenate and CoA biosynthesis
